One subsystem of EMBL GEMs Pedobacter agri PB92, a genome-scale metabolic model of Pedobacter agri PB92: 6 reactions and 8 genes.
The model file names no subsystems; reactions are grouped by the subsystem or pathway that their identifiers have in BiGG, VMH, KEGG or MetaCyc, so a group may be only a fragment of its pathway.

reaction | equation | compartment | EC | gene rule | PMID
Alanine racemase | L-Alanine <-> D-Alanine | cytosol | 5.1.1.1 | WP_083838010.1 | -
L-alanine transaminase | 2-Oxoglutarate + L-Alanine <-> L-Glutamate + Pyruvate | cytosol | 2.6.1.2 | WP_010599530.1 | -
Aspartate transaminase | 2-Oxoglutarate + L-Aspartate <-> L-Glutamate + Oxaloacetate | cytosol | 2.6.1.1 | WP_010599530.1 or OQZ29_RS11220 or WP_039842355.1 | -
L-asparaginase | L-Asparagine + H2O -> L-Aspartate + Ammonium | periplasm | 3.5.1.38 | OQZ29_RS14455 | -
L-asparaginase | L-Asparagine + H2O -> L-Aspartate + Ammonium | cytosol | 3.5.1.38 | OQZ29_RS14455 or WP_010601895.1 or OQZ29_RS07815 | -
Asparagine synthase (glutamine-hydrolysing) | L-Aspartate + ATP + L-Glutamine + H2O -> AMP + L-Asparagine + L-Glutamate + H+ + Diphosphate | cytosol | 6.3.5.4 | asnB | -

Subsystem: Alanine and Aspartate Metabolism